Organism: Listeria kieliensis. Proteins placed by automatic annotation (unreviewed entries).

Sub-pathway: phosphatidylglycerol from CDP-diacylglycerol
Step 1 of 2: CDP-diacylglycerol--glycerol-3-phosphate 1-phosphatidyltransferase (EC 2.7.8.5). Genes: UR08_05015 (A0A3D8TVE6)
  a CDP-1,2-diacyl-sn-glycerol + sn-glycerol 3-phosphate = a 1,2-diacyl-sn-glycero-3-phospho-(1'-sn-glycero-3'-phosphate) + CMP + H(+) [RHEA:12593]

Pathway: phosphatidylglycerol biosynthesis (phospholipid metabolism) in Listeria kieliensis.
